A KEGG organism pathway
Organism: Corallococcus coralloides (Prokaryotes > Bacteria > Myxococcota > Corallococcus)
The steps and any description are KEGG's general ones. This genome's genes are matched to them by orthology.

Genes
- cls4 (COCOR_07344): phospholipase D family protein [K01115; EC 3.1.4.4]

Name of this pathway: Endocytosis - Corallococcus coralloides
KEGG pathway ccx04144
Class: Cellular Processes > Transport and catabolism
